Zpz_sc00097.1.g00820.1.sm.mkhc targets (part 5 of 5)
Zoysia pacifica, PlantRegMap

Method: promoter motif matches that lie in conserved elements or pass the FunTFBS conservation filter

Targets with a motif in a conserved element, continued:
Zpz_sc00419.1.g00130.1.am.mkhc, Zpz_sc00699.1.g00050.1.am.mk, Zpz_sc05019.1.g00010.1.am.mk, Zpz_sc02250.1.g00030.1.sm.mkhc, Zpz_sc03197.1.g00020.1.am.mk, Zpz_sc01894.1.g00170.1.sm.mkhc, Zpz_sc02025.1.g00060.1.am.mk, Zpz_sc00172.1.g00400.1.am.mk, Zpz_sc02185.1.g00030.1.sm.mkhc, Zpz_sc01416.1.g00050.1.sm.mkhc, Zpz_sc02109.1.g00110.1.am.mk, Zpz_sc01605.1.g00060.1.sm.mkhc, Zpz_sc00371.1.g00050.1.sm.mkhc, Zpz_sc00514.1.g00290.1.am.mk, Zpz_sc01267.1.g00040.1.sm.mk, Zpz_sc01937.1.g00150.1.sm.mkhc, Zpz_sc00016.1.g01070.1.am.mk, Zpz_sc00647.1.g00120.1.sm.mk, Zpz_sc00466.1.g00020.1.sm.mkhc, Zpz_sc00631.1.g00300.1.sm.mkhc, Zpz_sc00017.1.g01160.1.am.mk, Zpz_sc00304.1.g00090.1.sm.mkhc, Zpz_sc01749.1.g00060.1.am.mk, Zpz_sc04167.1.g00030.1.am.mk, Zpz_sc00708.1.g00020.1.sm.mkhc,
Zpz_sc00097.1.g00460.1.sm.mkhc, Zpz_sc01976.1.g00110.1.sm.mk, Zpz_sc00002.1.g00280.1.sm.mkhc, Zpz_sc00844.1.g00220.1.am.mk, Zpz_sc03673.1.g00040.1.am.mk, Zpz_sc00558.1.g00050.1.sm.mk, Zpz_sc04276.1.g00020.1.am.mk, Zpz_sc01522.1.g00120.1.sm.mk, Zpz_sc00918.1.g00040.1.am.mk, Zpz_sc03884.1.g00040.1.sm.mk, Zpz_sc00382.1.g00050.1.sm.mkhc, Zpz_sc01141.1.g00130.1.am.mk, Zpz_sc01986.1.g00040.1.am.mkhc, Zpz_sc01518.1.g00040.1.sm.mkhc, Zpz_sc00944.1.g00140.1.am.mkhc, Zpz_sc01635.1.g00020.1.sm.mkhc, Zpz_sc03958.1.g00030.1.am.mk, Zpz_sc00341.1.g00470.1.am.mk, Zpz_sc00029.1.g00950.1.sm.mkhc, Zpz_sc00077.1.g00210.1.am.mk, Zpz_sc00289.1.g00040.1.sm.mkhc, Zpz_sc00017.1.g00440.1.am.mkhc, Zpz_sc00623.1.g00150.1.am.mk, Zpz_sc01718.1.g00010.1.am.mk, Zpz_sc01369.1.g00020.1.sm.mk,
Zpz_sc00013.1.g00220.1.sm.mk, Zpz_sc04621.1.g00010.1.sm.mk, Zpz_sc05077.1.g00030.1.sm.mk, Zpz_sc00055.1.g00560.1.sm.mkhc, Zpz_sc00062.1.g00560.1.am.mkhc, Zpz_sc00267.1.g00320.1.am.mk, Zpz_sc00410.1.g00100.1.sm.mk, Zpz_sc01902.1.g00030.1.am.mkhc, Zpz_sc00829.1.g00080.1.am.mk, Zpz_sc00598.1.g00250.1.sm.mkhc, Zpz_sc02291.1.g00020.1.sm.mkhc, Zpz_sc00001.1.g00670.1.sm.mkhc, Zpz_sc00926.1.g00170.1.am.mk, Zpz_sc02919.1.g00020.1.sm.mk, Zpz_sc01517.1.g00060.1.sm.mkhc, Zpz_sc00202.1.g00130.1.am.mk, Zpz_sc00027.1.g00860.1.am.mk, Zpz_sc01315.1.g00100.1.sm.mk, Zpz_sc00002.1.g00740.1.am.mk, Zpz_sc03641.1.g00020.1.am.mk, Zpz_sc00258.1.g00050.1.sm.mkhc, Zpz_sc02865.1.g00080.1.sm.mkhc, Zpz_sc00368.1.g00030.1.sm.mk, Zpz_sc03810.1.g00010.1.sm.mk, Zpz_sc00316.1.g00260.1.am.mk,
Zpz_sc00196.1.g00050.1.sm.mk, Zpz_sc01372.1.g00170.1.am.mkhc, Zpz_sc01660.1.g00110.1.sm.mk, Zpz_sc02561.1.g00070.1.sm.mkhc, Zpz_sc00088.1.g00680.1.sm.mk, Zpz_sc00631.1.g00270.1.es.mkhc, Zpz_sc00004.1.g00440.1.am.mk, Zpz_sc04606.1.g00040.1.am.mk, Zpz_sc00350.1.g00250.1.sm.mk, Zpz_sc04681.1.g00010.1.am.mk, Zpz_sc02310.1.g00020.1.sm.mkhc, Zpz_sc00133.1.g00150.1.am.mk, Zpz_sc00596.1.g00340.1.am.mkhc, Zpz_sc00013.1.g00730.1.am.mkhc, Zpz_sc00001.1.g00470.1.sm.mk, Zpz_sc00288.1.g00260.1.am.mk, Zpz_sc00838.1.g00050.1.sm.mkhc, Zpz_sc04485.1.g00020.1.am.mk, Zpz_sc00213.1.g00100.1.sm.mkhc, Zpz_sc00628.1.g00340.1.sm.mk, Zpz_sc01552.1.g00150.1.es.mkhc, Zpz_sc02806.1.g00050.1.sm.mkhc, Zpz_sc01591.1.g00080.1.am.mk, Zpz_sc01624.1.g00020.1.sm.mk, Zpz_sc00140.1.g00620.1.am.mkhc,
Zpz_sc00407.1.g00200.1.sm.mkhc, Zpz_sc01225.1.g00040.1.sm.mk, Zpz_sc00957.1.g00100.1.sm.mkhc, Zpz_sc00836.1.g00070.1.sm.mkhc, Zpz_sc03582.1.g00090.1.am.mk, Zpz_sc00830.1.g00090.1.am.mk, Zpz_sc02922.1.g00040.1.sm.mk, Zpz_sc03445.1.g00040.1.am.mk, Zpz_sc00043.1.g00140.1.am.mk, Zpz_sc03130.1.g00010.1.am.mk, Zpz_sc00013.1.g00620.1.am.mk, Zpz_sc00550.1.g00160.1.sm.mk, Zpz_sc03009.1.g00030.1.sm.mk, Zpz_sc00322.1.g00390.1.sm.mkhc, Zpz_sc01657.1.g00080.1.am.mk, Zpz_sc00013.1.g00100.1.sm.mkhc, Zpz_sc00014.1.g00460.1.am.mkhc, Zpz_sc01784.1.g00040.1.am.mkhc, Zpz_sc03810.1.g00050.1.sm.mk, Zpz_sc00013.1.g00390.1.sm.mkhc, Zpz_sc00367.1.g00020.1.sm.mkhc, Zpz_sc00206.1.g00080.1.sm.mkhc, Zpz_sc02213.1.g00140.1.sm.mk, Zpz_sc00443.1.g00050.1.sm.mkhc, Zpz_sc01722.1.g00010.1.am.mkhc,
Zpz_sc01919.1.g00050.1.sm.mkhc, Zpz_sc02979.1.g00080.1.am.mk, Zpz_sc01729.1.g00150.1.sm.mkhc, Zpz_sc00062.1.g00070.1.sm.mkhc, Zpz_sc01668.1.g00050.1.sm.mkhc, Zpz_sc00768.1.g00160.1.sm.mk, Zpz_sc00015.1.g00480.1.sm.mk, Zpz_sc00358.1.g00430.1.sm.mkhc, Zpz_sc01309.1.g00080.1.sm.mkhc, Zpz_sc00120.1.g00850.1.sm.mkhc, Zpz_sc04670.1.g00030.1.sm.mk, Zpz_sc01192.1.g00130.1.am.mkhc, Zpz_sc00170.1.g00040.1.am.mk, Zpz_sc00033.1.g00480.1.am.mk, Zpz_sc00883.1.g00250.1.sm.mkhc, Zpz_sc02009.1.g00050.1.sm.mk, Zpz_sc01387.1.g00200.1.sm.mkhc, Zpz_sc01560.1.g00020.1.sm.mkhc, Zpz_sc00209.1.g00220.1.am.mkhc, Zpz_sc00138.1.g00050.1.am.mk, Zpz_sc00982.1.g00110.1.am.mk, Zpz_sc03228.1.g00020.1.am.mk, Zpz_sc03728.1.g00040.1.am.mk, Zpz_sc00259.1.g00140.1.sm.mkhc, Zpz_sc01146.1.g00080.1.am.mk,
Zpz_sc00760.1.g00030.1.am.mk, Zpz_sc01976.1.g00090.1.sm.mkhc, Zpz_sc01948.1.g00080.1.sm.mkhc, Zpz_sc00088.1.g00470.1.sm.mk, Zpz_sc01128.1.g00260.1.sm.mk, Zpz_sc01612.1.g00220.1.am.mk, Zpz_sc00284.1.g00020.1.sm.mk, Zpz_sc00109.1.g00600.1.am.mk, Zpz_sc00851.1.g00220.1.sm.mkhc, Zpz_sc01357.1.g00040.1.am.mk, Zpz_sc00699.1.g00220.1.sm.mkhc, Zpz_sc02174.1.g00040.1.am.mk, Zpz_sc01226.1.g00080.1.sm.mk, Zpz_sc00143.1.g00520.1.sm.mkhc, Zpz_sc00091.1.g00210.1.sm.mkhc, Zpz_sc02953.1.g00080.1.sm.mk, Zpz_sc01647.1.g00040.1.sm.mkhc, Zpz_sc00716.1.g00050.1.sm.mkhc, Zpz_sc01388.1.g00050.1.sm.mkhc, Zpz_sc02963.1.g00020.1.am.mk, Zpz_sc01612.1.g00210.1.sm.mkhc, Zpz_sc05263.1.g00020.1.am.mk, Zpz_sc02686.1.g00090.1.am.mk, Zpz_sc00782.1.g00050.1.sm.mk, Zpz_sc00295.1.g00060.1.sm.mk,
Zpz_sc00546.1.g00020.1.am.mk, Zpz_sc01132.1.g00130.1.sm.mkhc, Zpz_sc02434.1.g00020.1.sm.mk, Zpz_sc03629.1.g00050.1.am.mk, Zpz_sc00002.1.g01790.1.am.mk, Zpz_sc00019.1.g00220.1.am.mkhc, Zpz_sc03844.1.g00040.1.am.mk, Zpz_sc02127.1.g00050.1.am.mk, Zpz_sc00060.1.g00660.1.am.mk, Zpz_sc00119.1.g00120.1.am.mk, Zpz_sc00118.1.g00050.1.am.mk, Zpz_sc01442.1.g00050.1.sm.mkhc, Zpz_sc00368.1.g00190.1.sm.mk, Zpz_sc02282.1.g00070.1.am.mk, Zpz_sc00634.1.g00100.1.am.mk, Zpz_sc00947.1.g00180.1.sm.mkhc, Zpz_sc04979.1.g00010.1.am.mk, Zpz_sc00007.1.g00650.1.am.mk, Zpz_sc00677.1.g00120.1.am.mk, Zpz_sc02451.1.g00090.1.sm.mkhc, Zpz_sc04565.1.g00010.1.am.mk, Zpz_sc04027.1.g00010.1.sm.mk, Zpz_sc02563.1.g00050.1.sm.mk, Zpz_sc01932.1.g00160.1.sm.mk, Zpz_sc01239.1.g00070.1.am.mkhc,
Zpz_sc00784.1.g00020.1.sm.mk, Zpz_sc00918.1.g00110.1.sm.mkhc, Zpz_sc00160.1.g00460.1.es.mkhc, Zpz_sc01846.1.g00210.1.sm.mkhc, Zpz_sc00168.1.g00300.1.sm.mkhc, Zpz_sc01545.1.g00040.1.sm.mkhc, Zpz_sc00143.1.g00280.1.am.mkhc, Zpz_sc01047.1.g00260.1.sm.mk, Zpz_sc00614.1.g00280.1.sm.mkhc, Zpz_sc01373.1.g00020.1.sm.mkhc, Zpz_sc00155.1.g00020.1.am.mkhc, Zpz_sc00074.1.g00110.1.am.mkhc, Zpz_sc02144.1.g00170.1.sm.mkhc, Zpz_sc00063.1.g00300.1.am.mk, Zpz_sc00378.1.g00090.1.sm.mk, Zpz_sc00275.1.g00060.1.sm.mkhc, Zpz_sc00453.1.g00330.1.am.mk, Zpz_sc00365.1.g00070.1.sm.mkhc, Zpz_sc00486.1.g00270.1.sm.mkhc, Zpz_sc03871.1.g00030.1.am.mk, Zpz_sc02905.1.g00050.1.sm.mk, Zpz_sc01229.1.g00190.1.am.mk, Zpz_sc02465.1.g00020.1.sm.mkhc, Zpz_sc00091.1.g00100.1.am.mk, Zpz_sc03837.1.g00050.1.am.mk,
Zpz_sc01500.1.g00030.1.sm.mk, Zpz_sc01879.1.g00210.1.sm.mk, Zpz_sc02281.1.g00020.1.sm.mk, Zpz_sc00051.1.g00100.1.sm.mk, Zpz_sc00279.1.g00290.1.sm.mk, Zpz_sc01705.1.g00030.1.sm.mk, Zpz_sc02617.1.g00070.1.sm.mk, Zpz_sc00036.1.g01110.1.sm.mk, Zpz_sc01506.1.g00050.1.sm.mk, Zpz_sc00360.1.g00290.1.sm.mkhc, Zpz_sc03231.1.g00040.1.sm.mkhc, Zpz_sc00017.1.g00460.1.sm.mk, Zpz_sc05022.1.g00030.1.am.mk, Zpz_sc00127.1.g00210.1.sm.mkhc, Zpz_sc02572.1.g00050.1.sm.mkhc, Zpz_sc00020.1.g01140.1.am.mk, Zpz_sc02463.1.g00090.1.am.mk, Zpz_sc00379.1.g00220.1.am.mk, Zpz_sc00206.1.g00460.1.sm.mk, Zpz_sc02089.1.g00080.1.sm.mkhc, Zpz_sc03722.1.g00010.1.am.mk, Zpz_sc00458.1.g00050.1.am.mk, Zpz_sc02606.1.g00070.1.sm.mkhc, Zpz_sc04151.1.g00030.1.sm.mkhc, Zpz_sc00334.1.g00310.1.am.mk,
Zpz_sc00990.1.g00100.1.sm.mkhc, Zpz_sc02205.1.g00050.1.am.mk, Zpz_sc03298.1.g00020.1.am.mk, Zpz_sc03711.1.g00050.1.am.mk, Zpz_sc01719.1.g00090.1.sm.mkhc, Zpz_sc00374.1.g00110.1.am.mk, Zpz_sc01524.1.g00100.1.am.mk, Zpz_sc02505.1.g00080.1.am.mk, Zpz_sc00812.1.g00170.1.sm.mkhc, Zpz_sc00439.1.g00120.1.sm.mkhc, Zpz_sc04731.1.g00030.1.sm.mkhc, Zpz_sc00013.1.g00410.1.sm.mkhc, Zpz_sc03914.1.g00040.1.am.mk, Zpz_sc00278.1.g00110.1.am.mk, Zpz_sc00155.1.g00330.1.am.mkhc, Zpz_sc00856.1.g00160.1.sm.mk, Zpz_sc00453.1.g00240.1.sm.mkhc, Zpz_sc01305.1.g00260.1.am.mk, Zpz_sc02445.1.g00010.1.sm.mk, Zpz_sc02171.1.g00060.1.sm.mk, Zpz_sc05145.1.g00010.1.sm.mkhc, Zpz_sc00261.1.g00060.1.am.mk, Zpz_sc01483.1.g00210.1.am.mk, Zpz_sc00349.1.g00160.1.am.mk, Zpz_sc01761.1.g00070.1.sm.mk,
Zpz_sc01930.1.g00050.1.sm.mk, Zpz_sc00376.1.g00140.1.sm.mkhc, Zpz_sc00091.1.g00280.1.sm.mk, Zpz_sc00626.1.g00010.1.sm.mkhc, Zpz_sc01619.1.g00130.1.sm.mkhc, Zpz_sc02241.1.g00020.1.am.mk, Zpz_sc04651.1.g00020.1.sm.mkhc, Zpz_sc01149.1.g00160.1.sm.mkhc, Zpz_sc00111.1.g00590.1.am.mkhc, Zpz_sc00483.1.g00330.1.am.mkhc, Zpz_sc00003.1.g01280.1.am.mk, Zpz_sc00628.1.g00450.1.am.mk, Zpz_sc01320.1.g00030.1.am.mk, Zpz_sc02759.1.g00090.1.sm.mk, Zpz_sc00258.1.g00390.1.am.mk, Zpz_sc02416.1.g00130.1.sm.mk, Zpz_sc00928.1.g00130.1.sm.mk, Zpz_sc01694.1.g00070.1.sm.mkhc, Zpz_sc00506.1.g00180.1.sm.mk, Zpz_sc01289.1.g00110.1.am.mk, Zpz_sc00186.1.g00240.1.sm.mkhc, Zpz_sc00042.1.g00400.1.sm.mkhc, Zpz_sc00313.1.g00220.1.sm.mkhc, Zpz_sc05178.1.g00010.1.sm.mk, Zpz_sc00505.1.g00100.1.am.mk,
Zpz_sc03485.1.g00010.1.sm.mk, Zpz_sc00206.1.g00060.1.am.mk, Zpz_sc02403.1.g00040.1.es.mkhc, Zpz_sc00104.1.g00150.1.am.mk, Zpz_sc00062.1.g00730.1.sm.mk, Zpz_sc04905.1.g00050.1.am.mk, Zpz_sc03950.1.g00020.1.sm.mkhc, Zpz_sc01017.1.g00200.1.sm.mkhc, Zpz_sc02010.1.g00040.1.am.mk, Zpz_sc00556.1.g00040.1.sm.mkhc, Zpz_sc00350.1.g00050.1.sm.mk, Zpz_sc00368.1.g00090.1.sm.mk, Zpz_sc00344.1.g00290.1.sm.mkhc, Zpz_sc00553.1.g00250.1.sm.mk, Zpz_sc00560.1.g00140.1.am.mk, Zpz_sc03937.1.g00020.1.am.mkhc, Zpz_sc02025.1.g00100.1.sm.mkhc, Zpz_sc02561.1.g00050.1.sm.mk, Zpz_sc01310.1.g00160.1.sm.mkhc, Zpz_sc01266.1.g00100.1.am.mk, Zpz_sc03033.1.g00020.1.sm.mk, Zpz_sc00906.1.g00160.1.am.mk, Zpz_sc00304.1.g00100.1.sm.mk, Zpz_sc02118.1.g00110.1.sm.mk, Zpz_sc00001.1.g00240.1.am.mkhc,
Zpz_sc00169.1.g00150.1.am.mk, Zpz_sc00022.1.g00880.1.sm.mk, Zpz_sc03228.1.g00040.1.am.mk, Zpz_sc03228.1.g00080.1.am.mk, Zpz_sc01253.1.g00240.1.sm.mk, Zpz_sc01465.1.g00120.1.sm.mkhc, Zpz_sc00313.1.g00280.1.sm.mkhc, Zpz_sc00891.1.g00040.1.sm.mkhc, Zpz_sc02573.1.g00010.1.am.mk, Zpz_sc04610.1.g00040.1.am.mk, Zpz_sc02980.1.g00030.1.sm.mkhc, Zpz_sc00251.1.g00150.1.am.mk, Zpz_sc00029.1.g00350.1.am.mk, Zpz_sc00124.1.g00190.1.sm.mk, Zpz_sc00088.1.g00480.1.sm.mk, Zpz_sc00377.1.g00030.1.sm.mkhc, Zpz_sc00817.1.g00100.1.sm.mkhc, Zpz_sc00572.1.g00090.1.am.mk, Zpz_sc02202.1.g00040.1.sm.mkhc, Zpz_sc01336.1.g00080.1.am.mkhc, Zpz_sc00016.1.g00150.1.sm.mk, Zpz_sc03932.1.g00040.1.am.mk, Zpz_sc00268.1.g00240.1.am.mk, Zpz_sc00314.1.g00100.1.sm.mkhc, Zpz_sc00357.1.g00170.1.sm.mk,
Zpz_sc01101.1.g00130.1.sm.mkhc, Zpz_sc00261.1.g00300.1.am.mk, Zpz_sc01146.1.g00090.1.sm.mkhc, Zpz_sc01789.1.g00020.1.am.mk, Zpz_sc02078.1.g00060.1.sm.mk, Zpz_sc00666.1.g00130.1.am.mkhc, Zpz_sc00261.1.g00330.1.sm.mk, Zpz_sc01338.1.g00030.1.sm.mkhc, Zpz_sc00015.1.g00040.1.sm.mk, Zpz_sc01757.1.g00060.1.am.mk, Zpz_sc00982.1.g00060.1.sm.mk, Zpz_sc01488.1.g00020.1.sm.mk, Zpz_sc04633.1.g00010.1.am.mk, Zpz_sc00245.1.g00190.1.sm.mkhc, Zpz_sc01221.1.g00100.1.sm.mkhc, Zpz_sc00171.1.g00680.1.sm.mkhc, Zpz_sc01478.1.g00220.1.am.mk, Zpz_sc04059.1.g00030.1.sm.mk, Zpz_sc00011.1.g00710.1.am.mk, Zpz_sc02520.1.g00020.1.am.mk, Zpz_sc00857.1.g00340.1.sm.mk, Zpz_sc00546.1.g00060.1.am.mkhc, Zpz_sc01174.1.g00150.1.sm.mkhc, Zpz_sc00027.1.g00730.1.sm.mkhc, Zpz_sc00367.1.g00100.1.sm.mk,
Zpz_sc00526.1.g00140.1.am.mk, Zpz_sc01392.1.g00030.1.sm.mkhc, Zpz_sc00453.1.g00150.1.sm.mkhc, Zpz_sc00183.1.g00190.1.sm.mk, Zpz_sc03789.1.g00030.1.sm.mkhc, Zpz_sc02171.1.g00080.1.sm.mk, Zpz_sc00017.1.g00750.1.sm.mkhc, Zpz_sc00121.1.g00690.1.es.mkhc, Zpz_sc00096.1.g00070.1.am.mk, Zpz_sc00090.1.g00410.1.am.mkhc, Zpz_sc02808.1.g00040.1.sm.mkhc, Zpz_sc01017.1.g00160.1.sm.mk, Zpz_sc02688.1.g00060.1.am.mk, Zpz_sc00804.1.g00120.1.sm.mk, Zpz_sc00483.1.g00160.1.sm.mk, Zpz_sc00046.1.g00990.1.sm.mk, Zpz_sc01028.1.g00020.1.sm.mkhc, Zpz_sc00261.1.g00430.1.sm.mk, Zpz_sc02324.1.g00040.1.sm.mk, Zpz_sc01297.1.g00120.1.am.mk, Zpz_sc04277.1.g00010.1.am.mkhc, Zpz_sc02393.1.g00100.1.am.mkhc, Zpz_sc00007.1.g01800.1.sm.mkhc, Zpz_sc01109.1.g00140.1.am.mkhc, Zpz_sc03632.1.g00050.1.sm.mk,
Zpz_sc02686.1.g00080.1.sm.mkhc, Zpz_sc00142.1.g00700.1.sm.mk, Zpz_sc00539.1.g00070.1.sm.mkhc, Zpz_sc00928.1.g00040.1.sm.mkhc, Zpz_sc00020.1.g00600.1.sm.mk, Zpz_sc01067.1.g00210.1.am.mk, Zpz_sc00019.1.g00580.1.sm.mkhc, Zpz_sc03703.1.g00010.1.sm.mkhc, Zpz_sc02361.1.g00060.1.am.mkhc, Zpz_sc00022.1.g00500.1.sm.mkhc, Zpz_sc00115.1.g00470.1.sm.mk, Zpz_sc00109.1.g00650.1.am.mkhc, Zpz_sc00385.1.g00380.1.am.mk, Zpz_sc01221.1.g00190.1.am.mk, Zpz_sc00586.1.g00020.1.sm.mkhc, Zpz_sc00282.1.g00340.1.sm.mkhc, Zpz_sc00145.1.g00410.1.am.mk, Zpz_sc02181.1.g00110.1.sm.mkhc, Zpz_sc00028.1.g00340.1.sm.mk, Zpz_sc00268.1.g00250.1.am.mk, Zpz_sc01369.1.g00100.1.sm.mkhc, Zpz_sc01903.1.g00070.1.am.mk, Zpz_sc00251.1.g00170.1.sm.mkhc, Zpz_sc00316.1.g00390.1.am.mk, Zpz_sc01579.1.g00030.1.sm.mkhc,
Zpz_sc03188.1.g00040.1.am.mkhc, Zpz_sc01985.1.g00010.1.am.mk, Zpz_sc00351.1.g00320.1.sm.mk, Zpz_sc03091.1.g00010.1.sm.mkhc, Zpz_sc00471.1.g00310.1.am.mk, Zpz_sc01014.1.g00050.1.sm.mkhc, Zpz_sc00398.1.g00100.1.sm.mkhc, Zpz_sc03827.1.g00030.1.sm.mkhc, Zpz_sc00645.1.g00120.1.am.mk, Zpz_sc00964.1.g00240.1.sm.mkhc, Zpz_sc01283.1.g00030.1.sm.mk, Zpz_sc03576.1.g00020.1.sm.mkhc, Zpz_sc00022.1.g00720.1.sm.mk, Zpz_sc01149.1.g00140.1.sm.mkhc, Zpz_sc02448.1.g00030.1.sm.mk, Zpz_sc00382.1.g00210.1.sm.mk, Zpz_sc01013.1.g00170.1.sm.mk, Zpz_sc00241.1.g00190.1.am.mk, Zpz_sc00262.1.g00030.1.sm.mk, Zpz_sc01101.1.g00110.1.sm.mkhc, Zpz_sc01479.1.g00100.1.am.mk, Zpz_sc02932.1.g00030.1.sm.mk, Zpz_sc00363.1.g00170.1.am.mk, Zpz_sc00986.1.g00140.1.sm.mk, Zpz_sc01085.1.g00050.1.sm.mkhc,
Zpz_sc04189.1.g00030.1.am.mkhc, Zpz_sc00047.1.g00210.1.am.mk, Zpz_sc02051.1.g00020.1.am.mkhc, Zpz_sc02361.1.g00030.1.sm.mk, Zpz_sc00817.1.g00250.1.sm.mkhc, Zpz_sc01140.1.g00110.1.sm.mkhc, Zpz_sc03431.1.g00010.1.sm.mkhc, Zpz_sc00291.1.g00020.1.am.mk, Zpz_sc00957.1.g00220.1.sm.mk, Zpz_sc00003.1.g01780.1.sm.mkhc, Zpz_sc02380.1.g00020.1.am.mk, Zpz_sc01925.1.g00080.1.sm.mkhc, Zpz_sc00110.1.g00130.1.sm.mkhc, Zpz_sc04330.1.g00040.1.am.mk, Zpz_sc00746.1.g00190.1.sm.mk, Zpz_sc03497.1.g00020.1.am.mk, Zpz_sc00677.1.g00130.1.sm.mk, Zpz_sc00922.1.g00020.1.sm.mkhc, Zpz_sc01046.1.g00070.1.am.mk, Zpz_sc02323.1.g00060.1.am.mk, Zpz_sc01559.1.g00160.1.sm.mk, Zpz_sc00793.1.g00190.1.sm.mkhc, Zpz_sc00496.1.g00210.1.sm.mk, Zpz_sc04140.1.g00010.1.sm.mkhc, Zpz_sc00998.1.g00090.1.sm.mkhc,
Zpz_sc01152.1.g00010.1.sm.mkhc, Zpz_sc01902.1.g00120.1.am.mk, Zpz_sc00109.1.g00240.1.am.mk, Zpz_sc01587.1.g00050.1.sm.mk, Zpz_sc00230.1.g00010.1.sm.mkhc, Zpz_sc01852.1.g00070.1.am.mk, Zpz_sc00857.1.g00200.1.am.mk, Zpz_sc00235.1.g00440.1.sm.mkhc, Zpz_sc02238.1.g00040.1.sm.mkhc, Zpz_sc02633.1.g00050.1.sm.mk, Zpz_sc00200.1.g00440.1.sm.mkhc, Zpz_sc03500.1.g00020.1.sm.mkhc, Zpz_sc00062.1.g00680.1.sm.mkhc, Zpz_sc02454.1.g00070.1.sm.mk, Zpz_sc03910.1.g00040.1.am.mk, Zpz_sc02133.1.g00150.1.am.mk, Zpz_sc00576.1.g00280.1.sm.mk, Zpz_sc00794.1.g00060.1.sm.mkhc, Zpz_sc00425.1.g00290.1.sm.mkhc, Zpz_sc00275.1.g00450.1.sm.mkhc, Zpz_sc00934.1.g00040.1.sm.mk, Zpz_sc00361.1.g00370.1.sm.mkhc, Zpz_sc00366.1.g00070.1.sm.mkhc, Zpz_sc02446.1.g00170.1.am.mk, Zpz_sc00907.1.g00010.1.am.mk,
Zpz_sc01058.1.g00200.1.sm.mk, Zpz_sc02272.1.g00070.1.am.mk, Zpz_sc01511.1.g00010.1.am.mk, Zpz_sc02428.1.g00050.1.am.mk, Zpz_sc00399.1.g00200.1.am.mk, Zpz_sc00313.1.g00330.1.sm.mk, Zpz_sc00784.1.g00070.1.sm.mk, Zpz_sc00309.1.g00030.1.sm.mkhc, Zpz_sc00389.1.g00380.1.am.mkhc, Zpz_sc02493.1.g00090.1.sm.mkhc, Zpz_sc00899.1.g00140.1.sm.mkhc, Zpz_sc01525.1.g00170.1.sm.mkhc, Zpz_sc04491.1.g00010.1.sm.mk, Zpz_sc01556.1.g00150.1.am.mk, Zpz_sc00799.1.g00070.1.sm.mk, Zpz_sc00461.1.g00300.1.sm.mkhc, Zpz_sc00322.1.g00360.1.sm.mk, Zpz_sc00804.1.g00230.1.sm.mkhc, Zpz_sc00563.1.g00330.1.es.mkhc, Zpz_sc00951.1.g00130.1.sm.mkhc, Zpz_sc01372.1.g00150.1.sm.mkhc, Zpz_sc00187.1.g00500.1.am.mk, Zpz_sc01845.1.g00050.1.am.mk, Zpz_sc00877.1.g00070.1.es.mkhc, Zpz_sc01592.1.g00070.1.am.mk,
Zpz_sc00169.1.g00490.1.am.mk, Zpz_sc00568.1.g00140.1.sm.mk, Zpz_sc04854.1.g00020.1.sm.mkhc, Zpz_sc01387.1.g00010.1.am.mk, Zpz_sc01871.1.g00060.1.am.mk, Zpz_sc00782.1.g00200.1.am.mk, Zpz_sc00812.1.g00180.1.am.mk, Zpz_sc00029.1.g00340.1.am.mk, Zpz_sc01146.1.g00220.1.am.mk, Zpz_sc00812.1.g00220.1.sm.mk, Zpz_sc00034.1.g00030.1.sm.mk, Zpz_sc01689.1.g00150.1.sm.mkhc, Zpz_sc01133.1.g00070.1.am.mkhc, Zpz_sc02627.1.g00040.1.sm.mkhc, Zpz_sc00274.1.g00020.1.am.mk, Zpz_sc00856.1.g00090.1.sm.mkhc, Zpz_sc04121.1.g00020.1.sm.mk, Zpz_sc01955.1.g00130.1.sm.mkhc, Zpz_sc00143.1.g00560.1.sm.mk, Zpz_sc03214.1.g00070.1.sm.mkhc, Zpz_sc00077.1.g00290.1.sm.mkhc, Zpz_sc03061.1.g00040.1.am.mkhc, Zpz_sc02110.1.g00140.1.am.mk, Zpz_sc00470.1.g00070.1.am.mk, Zpz_sc00077.1.g00750.1.sm.mk,
Zpz_sc00838.1.g00320.1.sm.mkhc, Zpz_sc03688.1.g00010.1.sm.mk, Zpz_sc00712.1.g00170.1.sm.mkhc, Zpz_sc00373.1.g00130.1.sm.mk, Zpz_sc00756.1.g00110.1.am.mk, Zpz_sc00304.1.g00360.1.am.mk, Zpz_sc00438.1.g00330.1.sm.mk, Zpz_sc00567.1.g00140.1.sm.mkhc, Zpz_sc03164.1.g00020.1.am.mkhc, Zpz_sc04512.1.g00010.1.sm.mkhc, Zpz_sc00357.1.g00210.1.am.mk, Zpz_sc03061.1.g00080.1.sm.mkhc, Zpz_sc02946.1.g00020.1.am.mk, Zpz_sc03102.1.g00050.1.sm.mk, Zpz_sc02892.1.g00050.1.sm.mk, Zpz_sc00515.1.g00130.1.am.mk, Zpz_sc00120.1.g00240.1.sm.mkhc, Zpz_sc00351.1.g00330.1.am.mkhc, Zpz_sc00461.1.g00190.1.am.mk, Zpz_sc00164.1.g00320.1.am.mk, Zpz_sc03117.1.g00010.1.sm.mk, Zpz_sc00527.1.g00330.1.sm.mkhc, Zpz_sc01429.1.g00080.1.sm.mkhc, Zpz_sc00097.1.g00550.1.sm.mkhc, Zpz_sc00004.1.g01600.1.sm.mk,
Zpz_sc00300.1.g00110.1.sm.mkhc, Zpz_sc00880.1.g00040.1.sm.mkhc, Zpz_sc01272.1.g00240.1.sm.mk, Zpz_sc00103.1.g00060.1.sm.mk, Zpz_sc00047.1.g00370.1.am.mk, Zpz_sc00421.1.g00410.1.sm.mk, Zpz_sc00546.1.g00070.1.am.mk, Zpz_sc00633.1.g00230.1.sm.mk, Zpz_sc00150.1.g00100.1.sm.mkhc, Zpz_sc03391.1.g00090.1.sm.mkhc, Zpz_sc01502.1.g00150.1.am.mk, Zpz_sc03682.1.g00020.1.am.mk, Zpz_sc00175.1.g00010.1.am.mk, Zpz_sc00012.1.g00840.1.sm.mkhc, Zpz_sc00589.1.g00120.1.es.mkhc, Zpz_sc00982.1.g00020.1.sm.mk, Zpz_sc01221.1.g00170.1.am.mk, Zpz_sc04115.1.g00010.1.am.mkhc, Zpz_sc00311.1.g00100.1.am.mk, Zpz_sc00546.1.g00200.1.sm.mkhc, Zpz_sc04284.1.g00010.1.sm.mkhc, Zpz_sc01545.1.g00090.1.am.mkhc, Zpz_sc00292.1.g00180.1.sm.mkhc, Zpz_sc01309.1.g00060.1.sm.mkhc, Zpz_sc04540.1.g00010.1.am.mkhc,
Zpz_sc03600.1.g00010.1.am.mk, Zpz_sc00889.1.g00290.1.sm.mkhc, Zpz_sc00522.1.g00180.1.am.mk, Zpz_sc00544.1.g00130.1.sm.mk, Zpz_sc00697.1.g00050.1.sm.mk, Zpz_sc00108.1.g00570.1.sm.mkhc, Zpz_sc00268.1.g00350.1.am.mk, Zpz_sc00171.1.g00290.1.sm.mkhc, Zpz_sc03941.1.g00020.1.sm.mk, Zpz_sc00018.1.g00030.1.sm.mk, Zpz_sc01045.1.g00260.1.am.mk, Zpz_sc01930.1.g00040.1.sm.mk, Zpz_sc03228.1.g00070.1.am.mk, Zpz_sc00219.1.g00230.1.sm.mkhc, Zpz_sc00844.1.g00140.1.am.mk, Zpz_sc00232.1.g00290.1.sm.mkhc, Zpz_sc00628.1.g00370.1.sm.mkhc, Zpz_sc00001.1.g00760.1.sm.mkhc, Zpz_sc00379.1.g00120.1.am.mk, Zpz_sc03894.1.g00030.1.am.mk, Zpz_sc01266.1.g00220.1.sm.mk, Zpz_sc00844.1.g00070.1.am.mkhc, Zpz_sc01578.1.g00070.1.am.mk, Zpz_sc03134.1.g00020.1.am.mk, Zpz_sc00928.1.g00010.1.am.mk,
Zpz_sc02686.1.g00050.1.sm.mkhc, Zpz_sc02996.1.g00100.1.sm.mk, Zpz_sc03714.1.g00010.1.am.mk, Zpz_sc02524.1.g00080.1.am.mk, Zpz_sc00026.1.g00020.1.am.mkhc, Zpz_sc00446.1.g00130.1.sm.mkhc, Zpz_sc00012.1.g00580.1.sm.mk, Zpz_sc02095.1.g00090.1.am.mk, Zpz_sc00109.1.g00420.1.am.mk, Zpz_sc01210.1.g00100.1.sm.mk, Zpz_sc02181.1.g00070.1.am.mk, Zpz_sc01271.1.g00260.1.sm.mkhc, Zpz_sc01427.1.g00180.1.sm.mk, Zpz_sc00367.1.g00090.1.sm.mkhc, Zpz_sc01095.1.g00150.1.sm.mkhc, Zpz_sc01511.1.g00100.1.sm.mkhc, Zpz_sc00990.1.g00110.1.sm.mk, Zpz_sc00028.1.g00300.1.am.mk, Zpz_sc02013.1.g00030.1.sm.mkhc, Zpz_sc00533.1.g00240.1.sm.mkhc, Zpz_sc00435.1.g00400.1.sm.mkhc, Zpz_sc04119.1.g00010.1.sm.mkhc, Zpz_sc00598.1.g00110.1.sm.mk, Zpz_sc01682.1.g00080.1.sm.mk, Zpz_sc01478.1.g00180.1.sm.mk,
Zpz_sc00799.1.g00130.1.sm.mkhc, Zpz_sc00598.1.g00270.1.sm.mkhc, Zpz_sc00021.1.g00450.1.am.mk, Zpz_sc03852.1.g00050.1.am.mk, Zpz_sc00057.1.g00340.1.am.mkhc, Zpz_sc03599.1.g00020.1.sm.mkhc, Zpz_sc00103.1.g00250.1.sm.mkhc, Zpz_sc03229.1.g00090.1.sm.mk, Zpz_sc03528.1.g00040.1.sm.mkhc, Zpz_sc02344.1.g00110.1.am.mk, Zpz_sc00615.1.g00130.1.am.mk, Zpz_sc00031.1.g00280.1.sm.mk, Zpz_sc01217.1.g00030.1.sm.mk, Zpz_sc02025.1.g00020.1.sm.mkhc, Zpz_sc00227.1.g00220.1.sm.mkhc, Zpz_sc00254.1.g00340.1.am.mk, Zpz_sc00322.1.g00570.1.sm.mkhc, Zpz_sc00537.1.g00220.1.am.mkhc, Zpz_sc00251.1.g00210.1.sm.mkhc, Zpz_sc01681.1.g00130.1.sm.mkhc, Zpz_sc03970.1.g00050.1.sm.mkhc, Zpz_sc02904.1.g00060.1.es.mkhc, Zpz_sc01966.1.g00050.1.am.mk, Zpz_sc00194.1.g00260.1.sm.mk, Zpz_sc00950.1.g00110.1.am.mk,
Zpz_sc00314.1.g00310.1.sm.mk, Zpz_sc01008.1.g00120.1.am.mk, Zpz_sc01355.1.g00070.1.am.mk, Zpz_sc00148.1.g00700.1.sm.mkhc, Zpz_sc00592.1.g00020.1.sm.mkhc, Zpz_sc02265.1.g00050.1.am.mk, Zpz_sc01185.1.g00030.1.sm.mk, Zpz_sc01248.1.g00220.1.sm.mk, Zpz_sc01311.1.g00090.1.am.mk, Zpz_sc00070.1.g00170.1.sm.mk, Zpz_sc00733.1.g00030.1.am.mkhc, Zpz_sc00982.1.g00070.1.sm.mk, Zpz_sc00171.1.g00100.1.sm.mkhc, Zpz_sc00316.1.g00380.1.sm.mk, Zpz_sc01119.1.g00020.1.am.mkhc, Zpz_sc02402.1.g00040.1.sm.mkhc, Zpz_sc00200.1.g00310.1.sm.mk, Zpz_sc00107.1.g00470.1.sm.mkhc, Zpz_sc03019.1.g00010.1.am.mk, Zpz_sc00893.1.g00120.1.sm.mk, Zpz_sc00691.1.g00090.1.am.mkhc, Zpz_sc00026.1.g01100.1.sm.mk, Zpz_sc00713.1.g00260.1.am.mk, Zpz_sc04835.1.g00020.1.sm.mk, Zpz_sc01689.1.g00060.1.es.mkhc,
Zpz_sc02761.1.g00080.1.am.mkhc, Zpz_sc00034.1.g00840.1.es.mkhc, Zpz_sc00398.1.g00350.1.sm.mkhc, Zpz_sc01172.1.g00140.1.sm.mk, Zpz_sc00560.1.g00230.1.am.mk, Zpz_sc00940.1.g00140.1.am.mkhc, Zpz_sc00030.1.g00250.1.sm.mkhc, Zpz_sc00031.1.g00770.1.sm.mk, Zpz_sc00281.1.g00390.1.am.mk, Zpz_sc02430.1.g00020.1.sm.mkhc, Zpz_sc00155.1.g00320.1.am.mk, Zpz_sc00689.1.g00100.1.sm.mk, Zpz_sc02597.1.g00070.1.sm.mk, Zpz_sc01856.1.g00040.1.sm.mkhc, Zpz_sc04636.1.g00010.1.am.mk, Zpz_sc00363.1.g00370.1.sm.mk, Zpz_sc00286.1.g00210.1.sm.mk, Zpz_sc01264.1.g00220.1.am.mk, Zpz_sc02144.1.g00150.1.am.mk, Zpz_sc00363.1.g00190.1.sm.mk, Zpz_sc01996.1.g00140.1.am.mk, Zpz_sc00077.1.g00130.1.sm.mk, Zpz_sc00108.1.g00670.1.am.mk, Zpz_sc03775.1.g00030.1.am.mk, Zpz_sc00889.1.g00310.1.sm.mkhc,
Zpz_sc00419.1.g00220.1.am.mk, Zpz_sc00145.1.g00140.1.am.mk, Zpz_sc02459.1.g00030.1.am.mk, Zpz_sc01963.1.g00080.1.sm.mk, Zpz_sc00097.1.g00120.1.sm.mkhc, Zpz_sc00046.1.g01010.1.sm.mkhc, Zpz_sc02540.1.g00050.1.am.mk, Zpz_sc00258.1.g00380.1.am.mk, Zpz_sc00830.1.g00080.1.sm.mkhc, Zpz_sc04109.1.g00050.1.am.mk, Zpz_sc00815.1.g00100.1.am.mk, Zpz_sc03041.1.g00060.1.sm.mkhc, Zpz_sc00095.1.g00310.1.sm.mkhc, Zpz_sc00777.1.g00040.1.sm.mkhc, Zpz_sc04014.1.g00040.1.sm.mkhc, Zpz_sc00663.1.g00300.1.sm.mk, Zpz_sc01039.1.g00070.1.sm.mkhc, Zpz_sc00220.1.g00310.1.sm.mkhc, Zpz_sc01105.1.g00010.1.am.mk, Zpz_sc00350.1.g00400.1.sm.mk, Zpz_sc01253.1.g00150.1.es.mkhc, Zpz_sc01211.1.g00270.1.am.mk, Zpz_sc00015.1.g00590.1.sm.mkhc, Zpz_sc00007.1.g01000.1.am.mk, Zpz_sc02761.1.g00030.1.sm.mkhc,
Zpz_sc00083.1.g00140.1.sm.mkhc, Zpz_sc00060.1.g00930.1.am.mkhc, Zpz_sc02837.1.g00030.1.am.mk, Zpz_sc03682.1.g00010.1.sm.mkhc, Zpz_sc01942.1.g00020.1.sm.mk, Zpz_sc02656.1.g00090.1.am.mk, Zpz_sc00080.1.g00160.1.am.mk, Zpz_sc00242.1.g00470.1.am.mk, Zpz_sc02656.1.g00040.1.sm.mk, Zpz_sc01845.1.g00060.1.sm.mkhc, Zpz_sc00309.1.g00090.1.am.mk, Zpz_sc01766.1.g00030.1.am.mk, Zpz_sc00793.1.g00170.1.sm.mkhc, Zpz_sc02307.1.g00180.1.sm.mk, Zpz_sc02976.1.g00080.1.am.mk, Zpz_sc01096.1.g00050.1.sm.mkhc, Zpz_sc00142.1.g00060.1.sm.mkhc, Zpz_sc01012.1.g00040.1.sm.mkhc, Zpz_sc00110.1.g00370.1.am.mkhc, Zpz_sc01612.1.g00200.1.sm.mkhc, Zpz_sc00414.1.g00190.1.sm.mk, Zpz_sc00035.1.g00430.1.sm.mkhc, Zpz_sc03125.1.g00060.1.sm.mk, Zpz_sc01323.1.g00210.1.sm.mk, Zpz_sc02851.1.g00130.1.am.mk,
Zpz_sc00721.1.g00120.1.sm.mkhc, Zpz_sc00840.1.g00010.1.sm.mk, Zpz_sc00593.1.g00020.1.sm.mk, Zpz_sc00093.1.g00040.1.am.mk, Zpz_sc00465.1.g00210.1.sm.mkhc, Zpz_sc01884.1.g00010.1.am.mk, Zpz_sc01113.1.g00080.1.am.mk, Zpz_sc01409.1.g00050.1.sm.mkhc, Zpz_sc00257.1.g00220.1.sm.mk, Zpz_sc00286.1.g00110.1.am.mkhc, Zpz_sc00374.1.g00040.1.am.mkhc, Zpz_sc00831.1.g00170.1.sm.mk, Zpz_sc00251.1.g00200.1.sm.mkhc, Zpz_sc01773.1.g00010.1.sm.mkhc, Zpz_sc01067.1.g00010.1.sm.mk, Zpz_sc00030.1.g00140.1.sm.mk, Zpz_sc00551.1.g00110.1.sm.mk, Zpz_sc03231.1.g00030.1.sm.mk, Zpz_sc00628.1.g00400.1.am.mk
